A KEGG organism pathway
Organism: Candidatus Nitrosymbiomonas proteolyticus (Prokaryotes > Bacteria > Armatimonadota > Nitrosymbiomonas)
Genes are placed on KEGG's reference pathway by orthology. The organism may not use every step.

[Interactions and regulation (reference wiring, genes placed by orthology)]
- Key: -> activation, -| inhibition, => induced expression, =| repressed expression, --- binding, -+- dissociation, ..> indirect effect, -/- lost interaction, ... state change.
- the complex of NPRO_17890 [fliN] + NPRO_17880 [fliM] + NPRO_18200 [fliG] ..> the complex of NPRO_02870 [motA] + NPRO_02880 [motB]
- D-Ribose -> NPRO_13180 [rbsB] group (NPRO_13180 [rbsB], NPRO_02330 [rbsB], NPRO_07580 [rbsB], NPRO_15490 [rbsB])

[Genes]
- NPRO_13180: LacI family transcriptional regulator [K10439]
- NPRO_02330: ABC transporter substrate-binding protein [K10439]
- NPRO_07580: sugar ABC transporter substrate-binding protein [K10439]
- NPRO_15490: ABC transporter substrate-binding protein [K10439]
- NPRO_18200: flagellar motor switch protein FliG [K02410]
- NPRO_17880: flagellar motor switch protein FliM [K02416]
- NPRO_17890: flagellar motor switch protein FliN [K02417]
- NPRO_02870: flagellar motor stator protein MotA [K02556]
- NPRO_02880: chemotaxis protein MotB [K02557]

The pathway described above: Bacterial chemotaxis - Candidatus Nitrosymbiomonas proteolyticus
KEGG pathway npy02030
Class: Cellular Processes > Cell motility

Chemotaxis is the process by which cells sense chemical gradients in their environment and then move towards more favorable conditions. In chemotaxis, events at the receptors control autophosphorylation of the CheA histidine kinase, and the phosphohistidine is the substrate for the response regulator CheY, which catalyzes the transfer of the phosphoryl group to a conserved aspartate. The resulting CheY-P can interact with the switch mechanism in the motor. This interaction causes a change in behavior, such as in direction or speed of rotation of flagella.
